Dimethylallyl diphosphate biosynthesis in Ensifer oleiphilus

Class: Isoprenoid biosynthesis. Proteins placed by automatic annotation (unreviewed entries).

Sub-pathway: dimethylallyl diphosphate from (2E)-4-hydroxy-3-methylbutenyl diphosphate
Step 1 of 1: 4-hydroxy-3-methylbut-2-enyl diphosphate reductase (EC 1.17.7.4). Genes: ispH (HT585_04195, A0A7Y6Q2Z6)
  isopentenyl diphosphate + 2 oxidized [2Fe-2S]-[ferredoxin] + H2O = (2E)-4-hydroxy-3-methylbut-2-enyl diphosphate + 2 reduced [2Fe-2S]-[ferredoxin] + 2 H(+) [RHEA:24488]
  dimethylallyl diphosphate + 2 oxidized [2Fe-2S]-[ferredoxin] + H2O = (2E)-4-hydroxy-3-methylbut-2-enyl diphosphate + 2 reduced [2Fe-2S]-[ferredoxin] + 2 H(+) [RHEA:24825]
